# Galactose metabolism - Dehalococcoides mccartyi BAV1
KEGG pathway deb00052
Organism: Dehalococcoides mccartyi BAV1 (Prokaryotes > Bacteria > Chloroflexota > Dehalococcoides)
Genes are placed on KEGG's reference pathway by orthology. The organism may not use every step.
Class: Metabolism > Carbohydrate metabolism

Reactions:
- UDP-alpha-D-galactose <=> UDP-glucose. UDP-glucose <=> UDP-alpha-D-galactose (R00291, EC 5.1.3.2). Catalysed by UDP-glucose 4-epimerase: DehaBAV1_0149.
- D-Tagatose 6-phosphate <=> D-Tagatose 1,6-bisphosphate. D-Tagatose 6-phosphate + ATP <=> D-Tagatose 1,6-bisphosphate + ADP (R03236, EC 2.7.1.11). Catalysed by 6-phosphofructokinase 2: DehaBAV1_1157.
- D-Tagatose 1,6-bisphosphate <=> Glycerone phosphate + D-Glyceraldehyde 3-phosphate (R01069, EC 4.1.2.40). Catalysed by tagatose 1,6-diphosphate aldolase: DehaBAV1_1156.
- D-Tagatose 6-phosphate <=> D-Tagatose 1,6-bisphosphate. CTP + D-Tagatose 6-phosphate <=> CDP + D-Tagatose 1,6-bisphosphate (R03237, EC 2.7.1.11). Catalysed by 6-phosphofructokinase 2: DehaBAV1_1157.
- D-Tagatose 6-phosphate <=> D-Tagatose 1,6-bisphosphate. UTP + D-Tagatose 6-phosphate <=> UDP + D-Tagatose 1,6-bisphosphate (R03238, EC 2.7.1.11). Catalysed by 6-phosphofructokinase 2: DehaBAV1_1157.
- D-Tagatose 6-phosphate <=> D-Tagatose 1,6-bisphosphate. ITP + D-Tagatose 6-phosphate <=> IDP + D-Tagatose 1,6-bisphosphate (R03239, EC 2.7.1.11). Catalysed by 6-phosphofructokinase 2: DehaBAV1_1157.
- alpha-D-Glucose <=> alpha-D-Glucose 6-phosphate. ATP + alpha-D-Glucose <=> ADP + alpha-D-Glucose 6-phosphate (R01786, EC 2.7.1.2). Catalysed by glucokinase: DehaBAV1_0046.
